Organism: Mimulus guttatus
Source: PlantRegMap
Method: promoter motif matches that lie in conserved elements or pass the FunTFBS conservation filter

Targets with a motif in a conserved element (90):
Migut.A00141, Migut.A00807, Migut.A01090, Migut.A01183, Migut.A01185, Migut.A01195, Migut.A01197, Migut.A01210, Migut.A01214, Migut.A01219, Migut.A01222, Migut.A01224, Migut.A01225, Migut.A01227, Migut.A01230, Migut.A01231, Migut.A01236, Migut.A01238, Migut.B00614, Migut.B00790, Migut.B00892, Migut.C00300, Migut.C00304, Migut.C00307, Migut.C00309,
Migut.C00534, Migut.C00568, Migut.C00720, Migut.C00721, Migut.C01181, Migut.D00251, Migut.D00355, Migut.D00381, Migut.D00533, Migut.D01132, Migut.D01212, Migut.D02291, Migut.E00012, Migut.E00306, Migut.E01298, Migut.F00515, Migut.F00620, Migut.F00636, Migut.F00877, Migut.F01159, Migut.F01484, Migut.F01504, Migut.G00086, Migut.G00123, Migut.G00466,
Migut.G00512, Migut.G00886, Migut.G00892, Migut.G00895, Migut.G00913, Migut.G00914, Migut.H00328, Migut.H01205, Migut.H02264, Migut.H02552, Migut.I00263, Migut.I00909, Migut.I01032, Migut.J00102, Migut.J01290, Migut.J01386, Migut.J01580, Migut.J01777, Migut.J01855, Migut.K00325, Migut.K00396, Migut.K00630, Migut.K01225, Migut.L00865, Migut.L01257,
Migut.L01616, Migut.L01931, Migut.M00033, Migut.M00397, Migut.M01850, Migut.M01990, Migut.N00613, Migut.N01024, Migut.N01157, Migut.N01279, Migut.N02199, Migut.N02898, Migut.N03213, Migut.N03315, Migut.O00602

Regulon: Migut.C01110 targets
